Chronic myeloid leukemia - Microcebus murinus (gray mouse lemur)
KEGG pathway mmur05220
Organism: Microcebus murinus (gray mouse lemur) (Eukaryotes > Animals > Mammals > Primates)
The steps and any description are KEGG's general ones. This genome's genes are matched to them by orthology.
Class: Human Diseases > Cancer: specific types

## Interactions and regulation (reference wiring, genes placed by orthology)
ABL1/BCR activates GRB2 and STAT5B/105859421 [STAT5A].
ABL1/BCR activates the complex of CRK/CRKL + CBL and SHC1 group (SHC1, SHC2, SHC3, SHC4) by phosphorylation.
ABL1/BCR acts indirectly on MYC.
The complex of CRK/CRKL + CBL activates PIK3CA group (PIK3CA, PIK3CB, PIK3CD, PIK3R2, PIK3R3, PIK3R1).
PIK3CA group is linked to AKT1/AKT3/AKT2 via Phosphatidylinositol-3,4,5-trisphosphate.
AKT1/AKT3/AKT2 activates CHUK group (CHUK, IKBKB, IKBKG, 105867131 [IKBKA]) and MDM2 by phosphorylation.
AKT1/AKT3/AKT2 inhibits BAD and CDKN1B by phosphorylation.
BAD inhibits BCL2L1/105867140 [BCL2L1]/105870495 [BCL2L1].
CHUK group phosphorylates NFKBIA.
MDM2 inhibits TP53.
GRB2 activates GAB2/105858786 [GAB2] and SOS2/SOS1.
GAB2/105858786 [GAB2] activates PIK3CA group and PTPN11.
SOS2/SOS1 activates HRAS/KRAS/NRAS.
HRAS/KRAS/NRAS activates BRAF/RAF1/ARAF.
BRAF/RAF1/ARAF activates MAP2K1/MAP2K2 by phosphorylation.
MAP2K1/MAP2K2 activates MAPK6/MAPK3/MAPK1 by phosphorylation.
STAT5B/105859421 [STAT5A] induces expression of BCL2L1/105867140 [BCL2L1]/105870495 [BCL2L1].
NFKB1/RELA dissociates from NFKBIA.
105874194 [CDKN2A] has lost its interaction with MDM2.
TP53 induces expression of CDKN1A.
CDKN1A inhibits the complex of CDK4/CDK6 + CCND1.
The complex of CDK4/CDK6 + CCND1 phosphorylates RB1.
105874194 [CDKN2A] has lost its interaction with the complex of CDK4/CDK6 + CCND1.
TP53 has lost its interaction with CDKN1A, GADD45A/GADD45B/GADD45G, BAX, BAK1, DDB2 and POLK.
E2F1/E2F2/E2F3 dissociates from RB1.
TGFB1/TGFB2/TGFB3 activates the complex of TGFBR2 + TGFBR1.
The complex of TGFBR2 + TGFBR1 activates SMAD3 by phosphorylation.
SMAD4 binds SMAD3.
MECOM activates the complex of HDAC2/HDAC1 + CTBP2/CTBP1.
MECOM/RUNX1 activates the complex of HDAC2/HDAC1 + CTBP2/CTBP1.

## Genes
PIK3CA (105855821): phosphatidylinositol 4,5-bisphosphate 3-kinase catalytic subunit alpha isoform isoform X1 [K00922; EC 2.7.1.153]
PIK3CB (105862660): phosphatidylinositol 4,5-bisphosphate 3-kinase catalytic subunit beta isoform isoform X1 [K00922; EC 2.7.1.153]
PIK3CD (105886063): phosphatidylinositol 4,5-bisphosphate 3-kinase catalytic subunit delta isoform isoform X1 [K00922; EC 2.7.1.153]
CDK4 (105877995): cyclin-dependent kinase 4 [K02089; EC 2.7.11.22]
CDK6 (105879410): cyclin-dependent kinase 6 [K02091; EC 2.7.11.22]
BAD (105878474): bcl2-associated agonist of cell death [K02158]
BAX (105865602): apoptosis regulator BAX isoform X2 [K02159]
NFKB1 (105874819): nuclear factor NF-kappa-B p105 subunit isoform X1 [K02580]
PIK3R2 (105855026): phosphatidylinositol 3-kinase regulatory subunit beta [K02649]
PIK3R3 (105877483): phosphatidylinositol 3-kinase regulatory subunit gamma isoform X1 [K02649]
PIK3R1 (105881219): phosphatidylinositol 3-kinase regulatory subunit alpha isoform X1 [K02649]
HRAS (105874032): GTPase HRas [K02833]
SOS2 (105867678): son of sevenless homolog 2 [K03099]
SOS1 (105884529): son of sevenless homolog 1 [K03099]
POLK (105881857): DNA polymerase kappa isoform X1 [K03511; EC 2.7.7.7]
GRB2 (105878936): growth factor receptor-bound protein 2 [K04364]
BRAF (105873244): serine/threonine-protein kinase B-raf isoform X1 [K04365; EC 2.7.11.1]
RAF1 (105882676): RAF proto-oncogene serine/threonine-protein kinase isoform X1 [K04366; EC 2.7.11.1]
MAP2K1 (105868083): dual specificity mitogen-activated protein kinase kinase 1 [K04368; EC 2.7.12.2]
MAP2K2 (105873938): dual specificity mitogen-activated protein kinase kinase 2 [K04369; EC 2.7.12.2]
MAPK6 (105870697): mitogen-activated protein kinase 1/3 [K04371; EC 2.7.11.24]
MAPK3 (105871124): mitogen-activated protein kinase 3 [K04371; EC 2.7.11.24]
MAPK1 (105877796): mitogen-activated protein kinase 1 [K04371; EC 2.7.11.24]
MYC (105882748): myc proto-oncogene protein isoform X1 [K04377]
TGFBR2 (105883482): TGF-beta receptor type-2 isoform X1 [K04388; EC 2.7.11.30]
GADD45A (105872856): growth arrest and DNA damage-inducible protein GADD45 alpha [K04402]
GADD45B (105873984): growth arrest and DNA damage-inducible protein GADD45 beta [K04402]
GADD45G (105876174): growth arrest and DNA damage-inducible protein GADD45 gamma [K04402]
CRK (105857910): adapter molecule crk isoform X1 [K04438]
CRKL (105877776): crk-like protein [K04438]
TP53 (105877486): cellular tumor antigen p53 [K04451]
AKT1 (105861093): RAC-alpha serine/threonine-protein kinase isoform X1 [K04456; EC 2.7.11.1]
AKT3 (105863738): RAC-gamma serine/threonine-protein kinase isoform X1 [K04456; EC 2.7.11.1]
AKT2 (105876768): RAC-beta serine/threonine-protein kinase isoform X1 [K04456; EC 2.7.11.1]
MECOM (105879179): MDS1 and EVI1 complex locus protein EVI1 isoform X1 [K04462; EC 2.1.1.367]
105867131: inhibitor of nuclear factor kappa-B kinase subunit alpha [K04467; EC 2.7.11.10]
CHUK (105873508): LOW QUALITY PROTEIN: inhibitor of nuclear factor kappa-B kinase subunit alpha [K04467; EC 2.7.11.10]
CTBP2 (105880362): C-terminal-binding protein 2 isoform X1 [K04496; EC 1.1.1.428]
CTBP1 (105881649): C-terminal-binding protein 1 isoform X1 [K04496; EC 1.1.1.428]
SMAD4 (105874233): mothers against decapentaplegic homolog 4 isoform X1 [K04501]
CCND1 (105867511): G1/S-specific cyclin-D1 [K04503]
BCL2L1 (105865947): bcl-2-like protein 1 [K04570]
105867140: bcl-2-like protein 1 [K04570]
105870495: bcl-2-like protein 1 [K04570]
TGFBR1 (105873781): TGF-beta receptor type-1 isoform X1 [K04674; EC 2.7.11.30]
CBL (105876096): E3 ubiquitin-protein ligase CBL [K04707; EC 2.3.2.27]
NFKBIA (105855502): NF-kappa-B inhibitor alpha [K04734]
RELA (105878531): transcription factor p65 isoform X1 [K04735]
HDAC2 (105864982): LOW QUALITY PROTEIN: histone deacetylase 2 [K06067; EC 3.5.1.98]
HDAC1 (105871810): histone deacetylase 1 isoform X1 [K06067; EC 3.5.1.98]
SHC1 (105873192): SHC-transforming protein 1 isoform X1 [K06279]
RB1 (105855966): retinoblastoma-associated protein isoform X1 [K06618]
ABL1 (105865709): tyrosine-protein kinase ABL1 isoform X1 [K06619; EC 2.7.10.2]
E2F3 (105865199): transcription factor E2F3 isoform X1 [K06620]
105874194: cyclin-dependent kinase inhibitor 2A [K06621]
CDKN1B (105876702): cyclin-dependent kinase inhibitor 1B [K06624]
CDKN1A (105861439): cyclin-dependent kinase inhibitor 1 [K06625]
MDM2 (105884627): LOW QUALITY PROTEIN: E3 ubiquitin-protein ligase Mdm2 [K06643; EC 2.3.2.27]
IKBKB (105878144): inhibitor of nuclear factor kappa-B kinase subunit beta isoform X1 [K07209; EC 2.7.11.10]
IKBKG (105867816): NF-kappa-B essential modulator isoform X1 [K07210]
PTPN11 (105878675): tyrosine-protein phosphatase non-receptor type 11 isoform X1 [K07293; EC 3.1.3.48]
KRAS (105857286): GTPase KRas isoform X1 [K07827]
NRAS (105878710): GTPase NRas [K07828]
105858786: GRB2-associated-binding protein 2 [K08091]
GAB2 (105860076): GRB2-associated-binding protein 2 [K08091]
RUNX1 (105881312): runt-related transcription factor 1 isoform X1 [K08367]
ARAF (105862190): serine/threonine-protein kinase A-Raf isoform X1 [K08845; EC 2.7.11.1]
BCR (105862770): breakpoint cluster region protein isoform X1 [K08878; EC 2.7.11.1]
E2F2 (105863547): transcription factor E2F2 isoform X1 [K09389]
DDB2 (105884857): DNA damage-binding protein 2 [K10140]
105859421: signal transducer and activator of transcription 5A [K11223]
STAT5B (105859420): signal transducer and activator of transcription 5B isoform X1 [K11224]
TGFB1 (105869115): transforming growth factor beta-1 isoform X1 [K13375]
TGFB2 (105868760): transforming growth factor beta-2 isoform X1 [K13376]
TGFB3 (105858956): transforming growth factor beta-3 isoform X1 [K13377]
BAK1 (105861442): bcl-2 homologous antagonist/killer isoform X1 [K14021]
SHC2 (105860825): SHC-transforming protein 2 isoform X1 [K17447]
SHC3 (105876163): SHC-transforming protein 3 isoform X1 [K17448]
SHC4 (105870730): SHC-transforming protein 4 isoform X1 [K17449]
E2F1 (105866012): transcription factor E2F1 [K17454]
SMAD3 (105857966): mothers against decapentaplegic homolog 3 isoform X1 [K23605]
